EMBL GEMs Knoellia subterranea KCTC 19937: Reactions with no subsystem
Organism: Knoellia subterranea KCTC 19937
16 reactions and 9 genes.

1. Alcohol dehydrogenase (propanol), EC 1.1.1.202
   NAD+ + 1-Propanol <=> H+ + NADH + Propanal  (cytosol)
   Genes: WP_035903158.1

2. Arsenate reductase (thioredoxin), EC 1.20.4.4
   Arsenate + Reduced thioredoxin => Arsenite + H2O + Oxidized thioredoxin  (cytosol)
   Genes: WP_035906512.1

3. 3 hydroxyacyl CoA dehydratase  3 hydroxydodecanoyl CoA
   (S)-3-Hydroxydodecanoyl-CoA <=> H2O + Trans Dodec 2 enoyl CoA  (cytosol)
   Genes: WP_035904266.1 or WP_052111702.1

4. Acetohydroxy acid isomeroreductase, EC 1.1.1.86
   (S)-2-Acetolactate + H+ + NADPH => (R)-2,3-Dihydroxy-3-methylbutanoate + NADP+  (cytosol)
   Genes: WP_035905954.1

5. 3-ketoacyl-CoA thiolase, EC 2.3.1.9
   3-Oxohexanoyl-CoA + CoA => Acetyl-CoA + Butanoyl-CoA  (cytosol)
   Genes: WP_035902968.1

6. Hydroxymethylglutaryl CoA synthase (ir), EC 2.3.3.10
   Acetoacetyl-CoA + Acetyl-CoA + H2O => CoA + H+ + Hydroxymethylglutaryl CoA  (cytosol)

7. 3-ketoacyl-CoA thiolase, EC 2.3.1.9
   3-Oxooctanoyl-CoA + CoA => Acetyl-CoA + Hexanoyl-CoA (n-C6:0CoA)  (cytosol)
   Genes: WP_035902968.1

8. 3-ketoacyl-CoA thiolase, EC 2.3.1.9
   3-Oxodecanoyl-CoA + CoA => Acetyl-CoA + Octanoyl-CoA (n-C8:0CoA)  (cytosol)
   Genes: WP_035902968.1

9. 3-ketoacyl-CoA thiolase, EC 2.3.1.9
   3-Oxododecanoyl-CoA + CoA => Acetyl-CoA + Decanoyl-CoA (n-C10:0CoA)  (cytosol)
   Genes: WP_035902968.1

10. 3-ketoacyl-CoA thiolase, EC 2.3.1.9
   3-Oxotetradecanoyl-CoA + CoA => Acetyl-CoA + Dodecanoyl-CoA (n-C12:0CoA)  (cytosol)
   Genes: WP_035902968.1

11. 3-ketoacyl-CoA thiolase, EC 2.3.1.9
   3-Oxohexadecanoyl-CoA + CoA => Acetyl-CoA + Tetradecanoyl-CoA (n-C14:0CoA)  (cytosol)
   Genes: WP_035902968.1

12. Nicotinate phosphoribosyltransferase
   Nicotinate D-ribonucleotide + Diphosphate <=> H+ + Nicotinate + 5-Phospho-alpha-D-ribose 1-diphosphate  (cytosol)
   Genes: WP_052111597.1

13. Phosphoglycerate mutase, EC 5.4.2.12
   3-Phospho-D-glycerate <=> D-Glycerate 2-phosphate  (cytosol)
   Genes: WP_084763953.1

14. PPGKr, EC 3.1.3.9
   D-Glucose 6-phosphate + H2O => D-Glucose + Phosphate  (cytosol)
   Genes: WP_035901556.1

15. SCYSSL
   2 Reduced glutathione + S-Sulfo-L-cysteine <=> L-Cysteine + Oxidized glutathione + H+ + Sulfite  (cytosol)

16. Biomass reaction
   0.000215957 10-Formyltetrahydrofolate + 0.497466 L-Alanine + 0.000215957 S-Adenosyl-L-methionine + 0.286451 L-Arginine + 0.233442 L-Asparagine + 0.233442 L-Aspartate + 52.4155 ATP + 0.00504062 Calcium + 0.00504062 Chloride + 0.000557809 CoA + 9.68419e-05 Co2+ + 0.129292 CTP + 0.000686609 Cu2+ + 0.0886878 L-Cysteine + 0.0253397 DATP + 0.0261638 DCTP + 0.0261638 DGTP + 0.0253397 DTTP + 0.000215957 FAD + 0.00650293 Fe2+ + 0.00756142 Fe3+ + 0.254849 L-Glutamine + 0.254849 L-Glutamate + 0.59329 Glycine + 0.208303 GTP + 47.0666 H2O + 0.0917461 L-Histidine + 0.281354 L-Isoleucine + 0.189029 Potassium + 0.436303 L-Leucine + 0.332324 L-Lysine + 0.148832 L-Methionine + 0.00840103 Magnesium + 0.000215957 5,10-Methylenetetrahydrofolate + 0.000669178 Mn2+ + 9.68419e-05 Menaquinol 8 + 0.00177318 NAD+ + 0.000432883 NADP+ + 0.179414 L-Phenylalanine + 0.214074 L-Proline + 0.000215957 Pyridoxal 5'-phosphate + 0.000215957 Riboflavin + 0.208977 L-Serine + 0.004201 Sulfate + 0.000215957 5,6,7,8-Tetrahydrofolate + 0.000215957 Thiamine diphosphate + 0.245675 L-Threonine + 0.0550478 L-Tryptophan + 0.133541 L-Tyrosine + 0.0968419 Undecaprenyl-diphospho-N-acetylmuramoyl-(N-acetylglucosamine)-L-ala-D-glu-meso-2,6-diaminopimeloyl-D-ala-D-ala + 0.139553 UTP + 0.409798 L-Valine + 0.000330231 Zinc => 52.2462 ADP + 52.2462 H+ + 52.242 Phosphate + 0.749462 Diphosphate  (cytosol)